Pathway: Naphthalene degradation - Beijerinckiaceae bacterium RH AL1
KEGG pathway bbar00626
Organism: Beijerinckiaceae bacterium RH AL1 (Prokaryotes > Bacteria > Alphaproteobacteria > unclassified Beijerinckiaceae)
Projected from a reference pathway through KEGG orthologs, so not all of it need apply to this organism.
Class: Metabolism > Xenobiotics biodegradation and metabolism

Reactions:
* 1-Hydroxymethylnaphthalene => 1-Naphthaldehyde. 1-Hydroxymethylnaphthalene + NAD+ <=> 1-Naphthaldehyde + NADH + H+ (R06917, EC 1.1.1.1). Catalysed by S-(hydroxymethyl)glutathione dehydrogenase / alcohol dehydrogenase: frmA (RHAL1_03653).
* (2-Naphthyl)methanol => 2-Naphthaldehyde. (2-Naphthyl)methanol + NAD+ <=> 2-Naphthaldehyde + NADH + H+ (R06927, EC 1.1.1.1). Catalysed by S-(hydroxymethyl)glutathione dehydrogenase / alcohol dehydrogenase: frmA.
